Pathway: Acarbose and validamycin biosynthesis - Curtobacterium pomorum
KEGG pathway cpom00525
Organism: Curtobacterium pomorum (Prokaryotes > Bacteria > Actinomycetota > Curtobacterium)
Genes are placed on KEGG's reference pathway by orthology. The organism may not use every step.
Only part of this genome's gene assignments is listed here.
Class: Metabolism > Biosynthesis of other secondary metabolites

Reactions
- dTDP-glucose => dTDP-4-oxo-6-deoxy-D-glucose. dTDP-glucose <=> dTDP-4-oxo-6-deoxy-D-glucose + H2O (R06513, EC 4.2.1.46). Catalysed by dTDP-glucose 4,6-dehydratase: rfbB (ACGH48_12560).
